MapMan bin: Protein modification > tyrosine sulfation
Species: Cardamine hirsuta
Database: MapMan bin assignment (PLAZA 5.0)
Identifier: 18.6
Parent bin: Protein modification
Child terms with annotated genes: Protein modification > tyrosine sulfation > tyrosyl protein sulfotransferase (1)

Protein modification > tyrosine sulfation > tyrosyl protein sulfotransferase (1):
- CARHR007800
